Organism: Bartonella callosciuri. Proteins placed by automatic annotation (unreviewed entries).

Sub-pathway: 3-deoxy-D-manno-octulosonate from D-ribulose 5-phosphate
Step 2 of 3: 3-deoxy-8-phosphooctulonate synthase (EC 2.5.1.55). Genes: kdsA (HNQ69_001416, A0A840NYF7)
  D-arabinose 5-phosphate + phosphoenolpyruvate + H2O = 3-deoxy-alpha-D-manno-2-octulosonate-8-phosphate + phosphate [RHEA:14053]

Pathway: 3-deoxy-D-manno-octulosonate biosynthesis (carbohydrate biosynthesis) in Bartonella callosciuri.
